Phytohormone action > jasmonic acid > biosynthesis > allene oxidase cyclase (AOC)
Zoysia japonica ssp. nagirizaki, MapMan bin assignment (PLAZA 5.0)

Identifier: 11.7.1.4
Parent bin: Phytohormone action > jasmonic acid > biosynthesis

Genes assigned to this bin (2):
- Zjn_sc00103.1.g01180.1.sm.mkhc
- Zjn_sc00046.1.g01300.1.am.mkhc
